Organism: Novosphingobium fuchskuhlense. Proteins placed by automatic annotation (unreviewed entries).

Member: L-erythrulose-1-phosphate isomerase (EC 5.3.1.33). Genes: tpiA (AQZ52_10710, A0A117UVA4)
  L-erythrulose 1-phosphate = D-erythrulose 4-phosphate [RHEA:49588]

Pathway: erythritol degradation (carbohydrate metabolism) in Novosphingobium fuchskuhlense.
